Biotin biosynthesis in Niveispirillum lacus

Class: Cofactor biosynthesis. Proteins placed by automatic annotation (unreviewed entries).

Sub-pathway: 7,8-diaminononanoate from 8-amino-7-oxononanoate (SAM route)
Step 1 of 1: adenosylmethionine--8-amino-7-oxononanoate transaminase (EC 2.6.1.62). Genes: bioA (CHU95_05050, A0A255Z3R4)
  (8S)-8-amino-7-oxononanoate + S-adenosyl-L-methionine = S-adenosyl-4-methylsulfanyl-2-oxobutanoate + (7R,8S)-7,8-diammoniononanoate [RHEA:16861]

Sub-pathway: biotin from 7,8-diaminononanoate
Step 1 of 2: dethiobiotin synthase (EC 6.3.3.3). Genes: bioD (CHU95_05040, A0A255Z4A3)
  (7R,8S)-7,8-diammoniononanoate + CO2 + ATP = (4R,5S)-dethiobiotin + ADP + phosphate + 3 H(+) [RHEA:15805]
Step 2 of 2: biotin synthase (EC 2.8.1.6). Genes: bioB (CHU95_05045, A0A255Z400)
  (4R,5S)-dethiobiotin + (sulfur carrier)-SH + 2 reduced [2Fe-2S]-[ferredoxin] + 2 S-adenosyl-L-methionine = (sulfur carrier)-H + biotin + 2 5'-deoxyadenosine + 2 L-methionine + 2 oxidized [2Fe-2S]-[ferredoxin] [RHEA:22060]
